One subsystem of EMBL GEMs Aminobacterium mobile DSM 12262, a genome-scale metabolic model of Aminobacterium mobile DSM 12262: 8 reactions and 13 genes.
The model file names no subsystems; reactions are grouped by the subsystem or pathway that their identifiers have in BiGG, VMH, KEGG or MetaCyc, so a group may be only a fragment of its pathway.

reaction | equation | compartment | EC | gene rule | PMID
Alanine glyoxylate aminotransferase  irreversible | L-Alanine + Glyoxylate ⇌ Glycine + Pyruvate | cytosol | 2.6.1.44 | WP_024821365.1 | -
Glycine hydroxymethyltransferase, reversible | L-Serine + 5,6,7,8-Tetrahydrofolate ⇌ Glycine + H2O + 5,10-Methylenetetrahydrofolate | cytosol | 2.1.2.1 | WP_024821291.1 or WP_024821411.1 or WP_024822862.1 | -
Glycine C-acetyltransferase | Acetyl-CoA + Glycine ⇌ L-2-Amino-3-oxobutanoate + CoA | cytosol | 2.3.1.37 | WP_024821410.1 | -
Glycerate kinase | ATP + (R)-Glycerate → D-Glycerate 2-phosphate + ADP + H+ | cytosol | 2.7.1.31 | WP_024821407.1 | -
Phosphoglycerate dehydrogenase | 3-Phospho-D-glycerate + NAD+ → 3-Phosphohydroxypyruvate + H+ + NADH | cytosol | 1.1.1.95 | WP_024821304.1 or WP_024821602.1 or WP_024821851.1 | -
Phosphoserine transaminase | 3-Phosphohydroxypyruvate + L-Glutamate → 2-Oxoglutarate + O-Phospho-L-serine | cytosol | 2.6.1.52 | - | -
D-serine deaminase | D-Serine → Ammonium + Pyruvate | cytosol | 4.3.1.18 | WP_051461171.1 | -
L-serine deaminase | L-Serine → Ammonium + Pyruvate | cytosol | 4.3.1.19 | (WP_024821179.1 and WP_024821180.1) or (WP_024821180.1 and WP_024821443.1) | -

Subsystem: Glycine and Serine Metabolism